One subsystem of EMBL GEMs Photobacterium marinum AK15, a genome-scale metabolic model of Photobacterium marinum AK15: 31 reactions and 34 genes.
The model file names no subsystems; reactions are grouped by the subsystem or pathway that their identifiers have in BiGG, VMH, KEGG or MetaCyc, so a group may be only a fragment of its pathway.

- N2-Acetyl-L-ornithine + H2O → Acetate + Ornithine in the cytosol. Acetylornithine deacetylase (EC 3.5.1.16), encoded by WP_007469965.1.
- Carbamoyl phosphate + Ornithine ⇌ L-Citrulline + H+ + Phosphate in the cytosol. Ornithine carbamoyltransferase (EC 2.1.3.3), encoded by WP_007467073.1 or WP_007467700.1 or WP_007469801.1.
- L-Aspartate + ATP + L-Citrulline → AMP + N(omega)-(L-Arginino)succinate + H+ + Diphosphate in the cytosol. Argininosuccinate synthase (EC 6.3.4.5), encoded by WP_007469307.1 or WP_007469309.1.
- N(omega)-(L-Arginino)succinate ⇌ L-Arginine + Fumarate in the cytosol. Argininosuccinate lyase (EC 4.3.2.1), encoded by WP_007469307.1.
- L-Arginine + H+ → Agmatine + CO2 in the cytosol. Arginine decarboxylase (EC 4.1.1.19), encoded by WP_007462672.1.
- Agmatine + H2O → Putrescine + Urea in the cytosol. Agmatinase (EC 3.5.3.11), encoded by WP_007462673.1.
- 2-Oxoglutarate + Putrescine → 4-Aminobutanal + L-Glutamate in the cytosol. Putrescine Transaminase (EC 2.6.1.82), no gene assigned.
- Acetyl-CoA + L-Glutamate → N-Acetyl-L-glutamate + CoA + H+ in the cytosol. N-acetylglutamate synthase (EC 2.3.1.1), encoded by WP_036801587.1 or WP_036801625.1.
- N-Acetyl-L-glutamate + ATP → N-Acetyl-L-glutamyl 5-phosphate + ADP in the cytosol. Acetylglutamate kinase (EC 2.7.2.8), encoded by WP_007469311.1.
- N-Acetyl-L-glutamate 5-semialdehyde + NADP+ + Phosphate ⇌ N-Acetyl-L-glutamyl 5-phosphate + H+ + NADPH in the cytosol. N-acetyl-g-glutamyl-phosphate reductase (EC 1.2.1.38), encoded by WP_007469313.1.
- N2-Acetyl-L-ornithine + 2-Oxoglutarate ⇌ N-Acetyl-L-glutamate 5-semialdehyde + L-Glutamate in the cytosol. Acetylornithine transaminase (EC 2.6.1.11), encoded by WP_007469269.1.
- N-Acetyl-L-glutamate 5-semialdehyde + H2O → Acetate + L-Glutamate 5-semialdehyde in the cytosol. N-acetylornithine deacetylase, encoded by WP_007469965.1.
- L-Glutamate 5-semialdehyde → 1-Pyrroline-5-carboxylate + H+ + H2O in the cytosol. L-glutamate 5-semialdehyde dehydratase (spontaneous), spontaneous (no gene).
- 1-Pyrroline-5-carboxylate + 2 H2O + NAD+ → L-Glutamate + H+ + NADH in the cytosol. 1-pyrroline-5-carboxylate dehydrogenase (EC 1.5.1.12), encoded by WP_007463239.1 or WP_036799055.1.
- ATP + L-Glutamate → ADP + L-Glutamate 5-phosphate in the cytosol. Glutamate 5-kinase (EC 2.7.2.11), encoded by WP_083882350.1.
- L-Glutamate 5-phosphate + H+ + NADPH → L-Glutamate 5-semialdehyde + NADP+ + Phosphate in the cytosol. Glutamate-5-semialdehyde dehydrogenase (EC 1.2.1.41), encoded by WP_007466558.1.
- 1-Pyrroline-5-carboxylate + 2 H+ + NADPH → NADP+ + L-Proline in the cytosol. Pyrroline-5-carboxylate reductase (EC 1.5.1.2), encoded by WP_007466320.1.
- FAD + L-Proline → 1-Pyrroline-5-carboxylate + FADH2 + H+ in the cytosol. Proline dehydrogenase (EC 1.5.99.8), encoded by WP_007463239.1.
- L-Arginine + Succinyl-CoA → CoA + H+ + N2-Succinyl-L-arginine in the cytosol. Arginine succinyltransferase (EC 2.3.1.109), encoded by WP_007469267.1.
- 2 H+ + 2 H2O + N2-Succinyl-L-arginine → CO2 + 2 Ammonium + N2-Succinyl-L-ornithine in the cytosol. Succinylarginine dihydrolase (EC 3.5.3.23), encoded by WP_007463886.1 or WP_007469269.1.
- 2-Oxoglutarate + N2-Succinyl-L-ornithine → L-Glutamate + N2-Succinyl-L-glutamate 5-semialdehyde in the cytosol. Succinylornithine transaminase (EC 2.6.1.81), encoded by WP_007469269.1.
- H2O + NAD+ + N2-Succinyl-L-glutamate 5-semialdehyde → 2 H+ + NADH + N2-Succinyl-L-glutamate in the cytosol. Succinylglutamic semialdehyde dehydrogenase (EC 1.2.1.71), encoded by WP_007469265.1.
- H2O + N2-Succinyl-L-glutamate → L-Glutamate + Succinate in the cytosol. Succinylglutamate desuccinylase (EC 3.5.1.96), encoded by WP_007469852.1.
- Ornithine → Ammonium + L-Proline in the cytosol. Ornithine cyclodeaminase (EC 4.3.1.12), encoded by WP_007465238.1 or WP_007465520.1 or WP_007471244.1.
- H2O + L-Prolinylglycine → Glycine + L-Proline in the cytosol. Aminopeptidase (pro-gly), encoded by WP_007466571.1 or WP_007466694.1 or WP_007467717.1 or WP_007467876.1.
- L-Arginine + H+ → Agmatine + CO2 in the periplasm. Arginine decarboxylase (EC 4.1.1.19), encoded by WP_007462672.1.
- 2 ATP + L-Glutamine + H2O + Bicarbonate → 2 ADP + Carbamoyl phosphate + L-Glutamate + 2 H+ + Phosphate in the cytosol. Carbamoyl-phosphate synthase (glutamine-hydrolysing) (EC 6.3.5.5), encoded by WP_007464853.1 or WP_007464855.1 or (WP_007464853.1 and WP_007464855.1).
- H2O + NAD+ + Succinic semialdehyde → 2 H+ + NADH + Succinate in the cytosol. Succinate-semialdehyde dehydrogenase (NAD) (EC 1.2.1.24), encoded by WP_007463861.1 or WP_007466114.1.
- H2O + NADP+ + Succinic semialdehyde → 2 H+ + NADPH + Succinate in the cytosol. Succinate-semialdehyde dehydrogenase (NADP) (EC 1.2.1.79), encoded by WP_007466114.1.
- Glutathionylspermidine + H2O → Reduced glutathione + Spermidine in the cytosol. Glutathionylspermidine amidase (EC 3.5.1.-, 3.5.1.78), encoded by WP_007465209.1.
- ATP + Reduced glutathione + Spermidine → ADP + Glutathionylspermidine + H+ + Phosphate in the cytosol. Glutathionylspermidine synthetase (EC 6.3.1.8, 6.3.1.9), encoded by WP_007465209.1.

Subsystem: Arginine and proline metabolism